A KEGG organism pathway
Organism: Pseudobdellovibrio exovorus (Prokaryotes > Bacteria > Bdellovibrionota > Pseudobdellovibrio)
Derived from the reference map by orthology, which does not show that the pathway is active here.
Only part of this genome's gene assignments is listed here.

Genes
* A11Q_443: preprotein translocase subunit SecA [K03070; EC 7.4.2.8]
* A11Q_1421: preprotein translocase subunit SecD [K03072]
* A11Q_1923: preprotein translocase subunit SecE [K03073]
* A11Q_1420: preprotein translocase subunit SecF [K03074]
* A11Q_825: preprotein translocase subunit SecG [K03075]
* A11Q_1892: preprotein translocase subunit SecY [K03076]
* A11Q_1253: signal recognition particle subunit SRP54 [K03106; EC 3.6.5.4]
* A11Q_1705: fused signal recognition particle receptor [K03110]
* A11Q_2566: sec-independent protein translocase protein TatB [K03117]
* A11Q_2565: sec-independent protein translocase protein TatC [K03118]
* A11Q_1422: preprotein translocase subunit YajC [K03210]
* A11Q_2620: YidC/Oxa1 family membrane protein insertase [K03217]

Name of this pathway: Protein export - Pseudobdellovibrio exovorus
KEGG pathway bex03060
Class: Genetic Information Processing > Folding, sorting and degradation

The protein export is the active transport of proteins from the cytoplasm to the exterior of the cell, or to the periplasmic compartment in Gram-negative bacteria. The sec dependent pathway is the general protein export system that transports newly synthesized proteins into or across the cell membrane. The translocation channel is formed from a conserved trimeric membrane protein complex, called the Sec61/SecY complex. The twin-arginine translocation (Tat) pathway is another protein transport system that transports folded proteins in bacteria, archaea, and chloroplasts. Many Tat systems comprise three functionally different membrane proteins, TatA, TatB, and TatC, but TatA and TatE seem to have overlapping functions, with TatA having by far the more important role.
